MapMan bin: Redox homeostasis > tocopherol biosynthesis > tocopherol cyclase (VTE1/TC)
Species: Cucumis sativus
Database: MapMan bin assignment (MapMan store resource 536)
Identifier: 10.6.5
Parent bin: Redox homeostasis > tocopherol biosynthesis

Genes assigned to this bin (1):
- csav3_2g030970
